Acetyl-CoA biosynthesis in Clavibacter tessellarius

Class: Metabolic intermediate biosynthesis. Proteins placed by automatic annotation (unreviewed entries).

Sub-pathway: acetyl-CoA from acetate
Step 1 of 2: acetate kinase (EC 2.7.2.1). Genes: ackA (B5P24_01140, A0A225C3X4)
  acetate + ATP = acetyl phosphate + ADP [RHEA:11352]
Step 2 of 2: phosphate acetyltransferase (EC 2.3.1.8). Genes: B5P24_01145 (A0A225C4N5)
  acetyl-CoA + phosphate = acetyl phosphate + CoA [RHEA:19521]
